UMP biosynthesis via de novo pathway in Anaerocolumna xylanovorans DSM 12503

Class: Pyrimidine metabolism. Proteins placed by automatic annotation (unreviewed entries).

Sub-pathway: (S)-dihydroorotate from bicarbonate
Step 1 of 3: carbamoyl-phosphate synthase (glutamine-hydrolyzing) (EC 6.3.5.5); glutaminase (EC 3.5.1.2). Genes: carA (SAMN02745217_02944, A0A1M7YE32)
  hydrogencarbonate + L-glutamine + 2 ATP + H2O = carbamoyl phosphate + L-glutamate + 2 ADP + phosphate + 2 H(+) [RHEA:18633]
  L-glutamine + H2O = L-glutamate + NH4(+) [RHEA:15889]
Step 1 of 3: carbamoyl-phosphate synthase (glutamine-hydrolyzing) (EC 6.3.5.5); carbamoyl-phosphate synthase (ammonia) (EC 6.3.4.16). Genes: carB (SAMN02745217_02945, A0A1M7YE09)
  hydrogencarbonate + L-glutamine + 2 ATP + H2O = carbamoyl phosphate + L-glutamate + 2 ADP + phosphate + 2 H(+) [RHEA:18633]
  hydrogencarbonate + NH4(+) + 2 ATP = carbamoyl phosphate + 2 ADP + phosphate + 2 H(+) [RHEA:18029]
Step 2 of 3: aspartate carbamoyltransferase (EC 2.1.3.2). Genes: pyrB (SAMN02745217_01215, A0A1M7Y2G1)
  carbamoyl phosphate + L-aspartate = N-carbamoyl-L-aspartate + phosphate + H(+) [RHEA:20013]
Step 3 of 3: dihydroorotase (EC 3.5.2.3). Genes: pyrC (SAMN02745217_03231, A0A1M7YFW3)
  (S)-dihydroorotate + H2O = N-carbamoyl-L-aspartate + H(+) [RHEA:24296]

Sub-pathway: orotate from (S)-dihydroorotate (NAD(+) route)
Step 1 of 1: dihydroorotate dehydrogenase (NAD(+)) (EC 1.3.1.14). Genes: pyrD (SAMN02745217_01378, A0A1M7Y442)
  (S)-dihydroorotate + NAD(+) = orotate + NADH + H(+) [RHEA:13513]
  (S)-dihydroorotate + A = orotate + AH2 [RHEA:18073]

Sub-pathway: UMP from orotate
Step 1 of 2: orotate phosphoribosyltransferase (EC 2.4.2.10). Genes: pyrE (SAMN02745217_01377, A0A1M7Y454)
  orotidine 5'-phosphate + diphosphate = orotate + 5-phospho-alpha-D-ribose 1-diphosphate [RHEA:10380]
Step 2 of 2: orotidine-5'-phosphate decarboxylase (EC 4.1.1.23). Genes: pyrF (SAMN02745217_03230, A0A1M7YG21)
  orotidine 5'-phosphate + H(+) = UMP + CO2 [RHEA:11596]

Not placed at a step:
Other members. Genes: pyrK (SAMN02745217_01379, A0A1M7Y4H5)
